Malonyl-CoA biosynthesis in Hydrococcus rivularis NIES-593

Class: Lipid metabolism. Proteins placed by automatic annotation (unreviewed entries).

Sub-pathway: malonyl-CoA from acetyl-CoA
Step 1 of 1: biotin carboxylase (EC 6.3.4.14). Genes: NIES593_10910 (A0A1U7HH95)
  N(6)-biotinyl-L-lysyl-[protein] + hydrogencarbonate + ATP = N(6)-carboxybiotinyl-L-lysyl-[protein] + ADP + phosphate + H(+) [RHEA:13501]
Step 1 of 1: acetyl-CoA carboxytransferase (EC 2.1.3.15). Genes: accA (NIES593_10350, A0A1U7HI50), accD (NIES593_05200, A0A1U7HNM6)
  N(6)-carboxybiotinyl-L-lysyl-[protein] + acetyl-CoA = N(6)-biotinyl-L-lysyl-[protein] + malonyl-CoA [RHEA:54728]
